N(7)-methylguanine-tRNA biosynthesis in Parasutterella excrementihominis YIT 11859

Class: tRNA modification. Proteins placed by automatic annotation (unreviewed entries).

Member: tRNA (guanine(46)-N(7))-methyltransferase (EC 2.1.1.33). Genes: trmB (HMPREF9439_01858, F3QLN5)
  guanosine(46) in tRNA + S-adenosyl-L-methionine = N(7)-methylguanosine(46) in tRNA + S-adenosyl-L-homocysteine [RHEA:42708]
